Organism: Schizopora paradoxa. Proteins placed by automatic annotation (unreviewed entries).

Member: aldose 1-epimerase (EC 5.1.3.3). Genes: SCHPADRAFT_920755 (A0A0H2SBM2)
  alpha-D-glucose = beta-D-glucose [RHEA:10264]

Pathway: hexose metabolism (carbohydrate metabolism) in Schizopora paradoxa.
